# Carbon fixation pathways in prokaryotes - Paracoccus alcaliphilus
KEGG pathway palp00720
Organism: Paracoccus alcaliphilus (Prokaryotes > Bacteria > Alphaproteobacteria > Paracoccus)
Genes are placed on KEGG's reference pathway by orthology. The organism may not use every step.
Class: Metabolism > Energy metabolism

Phosphate acetyltransferase-acetate kinase pathway, acetyl-CoA => acetate (module M00579, complete in this genome)
1) Acetyl-CoA <=> Acetyl phosphate. Acetyl-CoA + Orthophosphate <=> CoA + Acetyl phosphate (R00230, EC 2.3.1.8). Catalysed by phosphate acetyltransferase: JHW40_20160.
2) Acetyl phosphate <=> Acetate. ATP + Acetate <=> ADP + Acetyl phosphate (R00315, EC 2.7.2.1). Catalysed by acetate kinase: JHW40_20155.

Reductive citrate cycle (Arnon-Buchanan cycle) (module M00173, partly present)
1) Acetyl-CoA => Pyruvate. Reaction R01196 or R10866. No gene is listed for this step.
2) Pyruvate => Phosphoenolpyruvate. ATP + Pyruvate + Orthophosphate <=> AMP + Phosphoenolpyruvate + Diphosphate (R00206, EC 2.7.9.1). Catalysed by pyruvate, orthophosphate dikinase: JHW40_13380.
3) Phosphoenolpyruvate => Oxaloacetate. Reaction R00345. No gene is listed for this step.
- Alternative to steps 2-3: Pyruvate => Oxaloacetate. ATP + Pyruvate + HCO3- <=> ADP + Orthophosphate + Oxaloacetate (R00344, EC 6.4.1.1). Catalysed by pyruvate carboxylase: pyc (JHW40_07145), JHW40_23365.
4) Oxaloacetate => (S)-Malate. (S)-Malate + NAD+ <=> Oxaloacetate + NADH + H+ (R00342, EC 1.1.1.37). Catalysed by malate dehydrogenase: mdh (JHW40_16610).
5) (S)-Malate <=> Fumarate. (S)-Malate <=> Fumarate + H2O (R01082, EC 4.2.1.2). Catalysed by fumarate hydratase, class II: fumC (JHW40_10815).
6) Fumarate <=> Succinate. Quinone + Succinate <=> Hydroquinone + Fumarate (R02164, EC 1.3.5.1). Catalysed by succinate dehydrogenase flavoprotein subunit: JHW40_16565; succinate dehydrogenase iron-sulfur subunit: JHW40_16545; succinate dehydrogenase cytochrome b subunit: sdhC (JHW40_16575); succinate dehydrogenase membrane anchor subunit: sdhD (JHW40_16570).
7) Succinate => Succinyl-CoA. ATP + Succinate + CoA <=> ADP + Orthophosphate + Succinyl-CoA (R00405, EC 6.2.1.5). Catalysed by succinyl-CoA synthetase alpha subunit: sucD (JHW40_01785), JHW40_20660, sucD (JHW40_20670); succinyl-CoA synthetase beta subunit: sucC (JHW40_01780), JHW40_20655, sucC (JHW40_20675).
8) Succinyl-CoA => 2-Oxoglutarate. Reaction R01197. No gene is listed for this step.
9) 2-Oxoglutarate => Isocitrate. Isocitrate + NADP+ <=> 2-Oxoglutarate + CO2 + NADPH + H+ (R00267, EC 1.1.1.42). Catalysed by isocitrate dehydrogenase: JHW40_16965.
10) Isocitrate => cis-Aconitate. Isocitrate <=> cis-Aconitate + H2O (R01900, EC 4.2.1.3). Catalysed by aconitate hydratase: acnA (JHW40_16735).
11) cis-Aconitate => Citrate. Citrate <=> cis-Aconitate + H2O (R01325, EC 4.2.1.3). Catalysed by aconitate hydratase: acnA.
12) Citrate => (3S)-Citryl-CoA. Reaction R01322. No gene is listed for this step.
13) (3S)-Citryl-CoA => Oxaloacetate + Acetyl-CoA. Reaction R00354. No gene is listed for this step.

Further reactions
- Acetyl-CoA => Malonyl-CoA. ATP + Acetyl-CoA + HCO3- <=> ADP + Orthophosphate + Malonyl-CoA (R00742, EC 6.4.1.2). Catalysed by acetyl-CoA carboxylase, biotin carboxylase subunit: accC (JHW40_10770); acetyl-CoA carboxylase carboxyl transferase subunit alpha: JHW40_06255; acetyl-CoA carboxylase carboxyl transferase subunit beta: JHW40_05095; acetyl-CoA carboxylase biotin carboxyl carrier protein: accB (JHW40_10775).
- (S)-Methylmalonyl-CoA => (R)-Methylmalonyl-CoA. (R)-Methylmalonyl-CoA <=> (S)-Methylmalonyl-CoA (R02765, EC 5.1.99.1). Catalysed by methylmalonyl-CoA/ethylmalonyl-CoA epimerase: mce (JHW40_07540).
- (R)-Methylmalonyl-CoA <=> Succinyl-CoA (R00833, EC 5.4.99.2). Catalysed by methylmalonyl-CoA mutase: scpA (JHW40_18230).
- L-Malyl-CoA <=> Acetyl-CoA + Glyoxylate (R00473, EC 4.1.3.24). Catalysed by malyl-CoA/(S)-citramalyl-CoA lyase: JHW40_15150, JHW40_18530.
- Propanoyl-CoA => L-erythro-3-Methylmalyl-CoA. Propanoyl-CoA + Glyoxylate <=> L-erythro-3-Methylmalyl-CoA (R00934, EC 4.1.3.24). Catalysed by malyl-CoA/(S)-citramalyl-CoA lyase: JHW40_15150, JHW40_18530.
- L-erythro-3-Methylmalyl-CoA => 2-Methylfumaryl-CoA. L-erythro-3-Methylmalyl-CoA <=> 2-Methylfumaryl-CoA + H2O (R05076, EC 4.2.1.148). Catalysed by 2-methylfumaryl-CoA hydratase: JHW40_16585.
- (3S)-Citramalyl-CoA <=> Acetyl-CoA + Pyruvate (R00237, EC 4.1.3.25). Catalysed by malyl-CoA/(S)-citramalyl-CoA lyase: JHW40_15150, JHW40_18530.
- Acetoacetyl-CoA => Acetyl-CoA. 2 Acetyl-CoA <=> CoA + Acetoacetyl-CoA (R00238, EC 2.3.1.9). Catalysed by acetyl-CoA C-acetyltransferase: JHW40_03420, JHW40_04110, JHW40_04250, JHW40_06190, JHW40_11170, JHW40_17735, JHW40_19290, JHW40_21500, JHW40_22840.
- Formate + Tetrahydrofolate => 10-Formyltetrahydrofolate. Tetrahydrofolate + Formate + ATP <=> ADP + Orthophosphate + 10-Formyltetrahydrofolate (R00943, EC 6.3.4.3). Catalysed by formate--tetrahydrofolate ligase: JHW40_16470.
- 10-Formyltetrahydrofolate => 5,10-Methenyltetrahydrofolate. 5,10-Methenyltetrahydrofolate + H2O <=> 10-Formyltetrahydrofolate + H+ (R01655, EC 3.5.4.9). Catalysed by methylenetetrahydrofolate dehydrogenase (NADP+) / methenyltetrahydrofolate cyclohydrolase: folD (JHW40_18700).
- 5,10-Methenyltetrahydrofolate => 5,10-Methylenetetrahydrofolate. 5,10-Methylenetetrahydrofolate + NADP+ <=> 5,10-Methenyltetrahydrofolate + NADPH (R01220, EC 1.5.1.5). Catalysed by methylenetetrahydrofolate dehydrogenase (NADP+) / methenyltetrahydrofolate cyclohydrolase: folD.
- 5,10-Methylenetetrahydrofolate => 5-Methyltetrahydrofolate. 5-Methyltetrahydrofolate + NAD+ <=> 5,10-Methylenetetrahydrofolate + NADH + H+ (R07168, EC 1.5.1.54). Catalysed by methylenetetrahydrofolate reductase (NADH): metF (JHW40_18055).
- Acetate => Acetyl-CoA. ATP + Acetate + CoA <=> AMP + Diphosphate + Acetyl-CoA (R00235, EC 6.2.1.1). Catalysed by acetyl-CoA synthetase: acs (JHW40_02005), acs (JHW40_07050), acs (JHW40_20520).

Modules complete in this genome
- Phosphate acetyltransferase-acetate kinase pathway, acetyl-CoA => acetate (M00579)
